Organism: Saccharum spontaneum
Source: MapMan bin assignment (PLAZA 5.0)

Genes assigned to this bin (3):
- Sspon.02G0016010-1A
- Sspon.02G0016010-2D
- Sspon.02G0052050-1C

MapMan bin: Coenzyme metabolism > phylloquinone biosynthesis > isochorismate synthase (ICS)
Identifier: 7.14.2
Parent bin: Coenzyme metabolism > phylloquinone biosynthesis
